Organism: Mus musculus
Source: Rat Genome Database disease ontology annotations
Evidence codes: ISO sequence orthology

Genes annotated directly (1):
- Dnajc30 (DnaJ heat shock protein family (Hsp40) member C30): ISO from OMIM; ISO from ClinVar PMID:25741868

Disease: Nuclear Type Mitochondrial Complex I Deficiency 38
Characterized by bilateral synchronous or asynchronous vision loss with variable recovery of visual acuity. Caused by homozygous mutation in the DNAJC30 gene on chromosome 7q11. (OMIM)
Identifier: DOID:9001885
Synonyms: Leber hereditary optic neuropathy, autosomal recessive; Leber hereditary optic neuropathy, autosomal recessive 1; LEBER-LIKE HEREDITARY OPTIC NEUROPATHY, AUTOSOMAL RECESSIVE 1; LHONAR; LHONAR1; MC1DN38
Parent terms: is a nuclear type mitochondrial complex I deficiency; is a Leber hereditary optic neuropathy
